Vegetative structure development

Organism: Panicum hallii var. hallii ("HAL2")
Source: Plant Reactome R-PHH-9031670; GO: developmental vegetative growth (GO:0080186)

Inferred computationally, by protein orthology, from the curated rice pathway; names of forms and residue numbers follow that pathway's proteins.

Parent pathway: Growth and developmental processes
Sub-pathways:
- Root structure development

Genes (sub-pathways included) (40): GQ55_1G015100, GQ55_1G218500, GQ55_1G258600, GQ55_1G266200, GQ55_1G416400, GQ55_2G089100, GQ55_2G301200, GQ55_2G368200, GQ55_3G113500, GQ55_3G146300, GQ55_3G282500, GQ55_3G286000, GQ55_3G473400, GQ55_4G310700, GQ55_4G316600, GQ55_4G333900, GQ55_4G366000, GQ55_5G038600, GQ55_5G055400, GQ55_5G056600, GQ55_5G058000, GQ55_5G086000, GQ55_5G102100, GQ55_5G109800, GQ55_5G156000, GQ55_5G165300, GQ55_5G436000, GQ55_5G542200, GQ55_6G037400, GQ55_6G255500, GQ55_7G197400, GQ55_7G197600, GQ55_8G196300, GQ55_9G089800, GQ55_9G155000, GQ55_9G161600, GQ55_9G310200, GQ55_9G380900, GQ55_9G507600, GQ55_9G515700